Pathway: Two-component system - Spiroplasma apis
KEGG pathway sapi02020
Organism: Spiroplasma apis (Prokaryotes > Bacteria > Mycoplasmatota > Spiroplasma)
The steps and any description are KEGG's general ones. This genome's genes are matched to them by orthology.
Class: Environmental Information Processing > Signal transduction

[Genes]
  pstS (SAPIS_v1c08180): phosphate ABC transporter substrate-binding protein [K02040]
  dnaA (SAPIS_v1c00010): chromosomal replication initiation protein [K02313]
  glnA (SAPIS_v1c06780): glutamine synthetase [K01915; EC 6.3.1.2]
